Molybdopterin biosynthesis in Nitrincola tibetensis

Class: Cofactor biosynthesis. Proteins placed by automatic annotation (unreviewed entries).

Member: molybdopterin synthase (EC 2.8.1.12). Genes: DN062_07245 (A0A364NNH0)
  2 [molybdopterin-synthase sulfur-carrier protein]-C-terminal-Gly-aminoethanethioate + cyclic pyranopterin phosphate + H2O = molybdopterin + 2 [molybdopterin-synthase sulfur-carrier protein]-C-terminal Gly-Gly + 2 H(+) [RHEA:26333]
Member: molybdopterin molybdotransferase (EC 2.10.1.1). Genes: DN062_07295 (A0A364NN92), DN062_07255 (A0A364NNE8)
  adenylyl-molybdopterin + molybdate = Mo-molybdopterin + AMP + H(+) [RHEA:35047]
Member: GTP 3',8-cyclase (EC 4.1.99.22). Genes: moaA (DN062_07240, A0A364NN82)
  GTP + AH2 + S-adenosyl-L-methionine = (8S)-3',8-cyclo-7,8-dihydroguanosine 5'-triphosphate + 5'-deoxyadenosine + L-methionine + A + H(+) [RHEA:49576]
Member: cyclic pyranopterin monophosphate synthase (EC 4.6.1.17). Genes: moaC (DN062_07250, A0A364NNB5)
  (8S)-3',8-cyclo-7,8-dihydroguanosine 5'-triphosphate = cyclic pyranopterin phosphate + diphosphate [RHEA:49580]
Other members. Genes: moaB (DN062_07300, A0A364NNI0)
